Organism: Malus domestica
Source: MapMan bin assignment (PLAZA 5.0)

Component (2):
MD00G1078300, MD10G1043400

Component UBN (1):
MD08G1159200

Component CABIN1 (1):
MD08G1108900

MapMan bin: Chromatin organisation > histone chaperone activities > HIRA histone chaperone complex
Identifier: 12.2.3
Parent bin: Chromatin organisation > histone chaperone activities
Child terms with annotated genes: Chromatin organisation > histone chaperone activities > HIRA histone chaperone complex > component HIRA (2); Chromatin organisation > histone chaperone activities > HIRA histone chaperone complex > component UBN (1); Chromatin organisation > histone chaperone activities > HIRA histone chaperone complex > component CABIN1 (1)
